# Carbapenem biosynthesis - Bacteroides salyersiae
KEGG pathway bsal00332
Organism: Bacteroides salyersiae (Prokaryotes > Bacteria > Bacteroidota > Bacteroides)
Genes are placed on KEGG's reference pathway by orthology. The organism may not use every step.
Only part of this genome's gene assignments is listed here.
Class: Metabolism > Biosynthesis of other secondary metabolites

[Reactions]
  L-Glutamate => L-Glutamyl 5-phosphate. ATP + L-Glutamate <=> ADP + L-Glutamyl 5-phosphate (R00239, EC 2.7.2.11). Catalysed by glutamate 5-kinase: proB (K6V25_06305).
  L-Glutamyl 5-phosphate => L-Glutamate 5-semialdehyde. L-Glutamate 5-semialdehyde + Orthophosphate + NADP+ <=> L-Glutamyl 5-phosphate + NADPH + H+ (R03313, EC 1.2.1.41). Catalysed by glutamate-5-semialdehyde dehydrogenase: K6V25_06300.
